RNA polymerase - Capillimicrobium parvum
KEGG pathway sbae03020
Organism: Capillimicrobium parvum (Prokaryotes > Bacteria > Actinomycetota > Capillimicrobium)
Projected from a reference pathway through KEGG orthologs, so not all of it need apply to this organism.
Class: Genetic Information Processing > Transcription

## Genes
rpoB (DSM104329_04707): DNA-directed RNA polymerase subunit beta [K03043; EC 2.7.7.6]
rpoC (DSM104329_04706): DNA-directed RNA polymerase subunit beta' [K03046; EC 2.7.7.6]
rpoA (DSM104329_04663): DNA-directed RNA polymerase subunit alpha [K03040; EC 2.7.7.6]
rpoZ (DSM104329_03156): DNA-directed RNA polymerase subunit omega [K03060; EC 2.7.7.6]
